Glyoxylate and dicarboxylate metabolism - Photorhabdus luminescens
KEGG pathway plui00630
Organism: Photorhabdus luminescens (Prokaryotes > Bacteria > Enterobacteria > Photorhabdus)
Projected from a reference pathway through KEGG orthologs, so not all of it need apply to this organism.
Class: Metabolism > Carbohydrate metabolism

## Glyoxylate cycle (module M00012, complete in this genome)
1) Acetyl-CoA + Oxaloacetate <=> Citrate. Citrate + CoA <=> Acetyl-CoA + H2O + Oxaloacetate (R00351, EC 2.3.3.1). Catalysed by citrate synthase: CE143_07235, CE143_16165.
2) Citrate <=> cis-Aconitate. Citrate <=> cis-Aconitate + H2O (R01325, EC 4.2.1.3). Catalysed by aconitate hydratase: acnA (CE143_12390); aconitate hydratase 2 / 2-methylisocitrate dehydratase: acnB (CE143_18275).
3) cis-Aconitate <=> Isocitrate. Isocitrate <=> cis-Aconitate + H2O (R01900, EC 4.2.1.3). Catalysed by aconitate hydratase: acnA; aconitate hydratase 2 / 2-methylisocitrate dehydratase: acnB.
4) Isocitrate => Glyoxylate. Isocitrate <=> Succinate + Glyoxylate (R00479, EC 4.1.3.1). Catalysed by isocitrate/methylisocitrate lyase: CE143_02395.
5) Acetyl-CoA + Glyoxylate <=> (S)-Malate. (S)-Malate + CoA <=> Acetyl-CoA + H2O + Glyoxylate (R00472, EC 2.3.3.9). Catalysed by malate synthase: CE143_02390.
6) (S)-Malate <=> Oxaloacetate. (S)-Malate + NAD+ <=> Oxaloacetate + NADH + H+ (R00342, EC 1.1.1.37). Catalysed by malate dehydrogenase: CE143_22940.

## Further reactions
* Propanoyl-CoA => (S)-Methylmalonyl-CoA. ATP + Propanoyl-CoA + HCO3- <=> ADP + Orthophosphate + (S)-Methylmalonyl-CoA (R01859, EC 6.4.1.3). Catalysed by acetyl-CoA/propionyl-CoA/long-chain acyl-CoA carboxylase, biotin carboxylase, biotin carboxyl carrier protein: CE143_02790.
* 2-Phosphoglycolate => Glycolate. 2-Phosphoglycolate + H2O <=> Glycolate + Orthophosphate (R01334, EC 3.1.3.18). Catalysed by phosphoglycolate phosphatase: CE143_00395.
* Hydrogen peroxide => Oxygen. 2 Hydrogen peroxide <=> Oxygen + 2 H2O (R00009, EC 1.11.1.6). Catalysed by catalase: CE143_15710.
* Glycine => L-Serine. 5,10-Methylenetetrahydrofolate + Glycine + H2O <=> Tetrahydrofolate + L-Serine (R00945, EC 2.1.2.1). Catalysed by glycine hydroxymethyltransferase: CE143_16955, glyA (CE143_21355).
* Hydroxypyruvate => D-Glycerate. D-Glycerate + NAD+ <=> Hydroxypyruvate + NADH + H+ (R01388, EC 1.1.1.81). Catalysed by glyoxylate/hydroxypyruvate reductase: CE143_10690.
* Hydroxypyruvate => D-Glycerate. D-Glycerate + NADP+ <=> Hydroxypyruvate + NADPH + H+ (R01392, EC 1.1.1.79, 1.1.1.81). Catalysed by glyoxylate/hydroxypyruvate reductase: CE143_10690.
* Glycine => Ammonia. Glycine + Tetrahydrofolate + NAD+ <=> 5,10-Methylenetetrahydrofolate + Ammonia + CO2 + NADH + H+ (R01221, EC 1.4.1.27). Catalysed by glycine cleavage system P protein (glycine dehydrogenase): CE143_18175; dihydrolipoyl dehydrogenase: lpdA (CE143_18280); glycine cleavage system T protein (aminomethyltransferase): gcvT (CE143_18185); glycine cleavage system H protein: gcvH (CE143_18180).
* Oxalate => Formate. Oxalate <=> Formate + CO2 (R00522, EC 4.1.1.2). Catalysed by oxalate decarboxylase: CE143_11900.
* Formate <=> CO2. Formate + NAD+ <=> H+ + CO2 + NADH (R00519, EC 1.17.1.9). Catalysed by formate dehydrogenase major subunit: fdnG (CE143_25005); formate dehydrogenase iron-sulfur subunit: fdxH (CE143_04350), fdxH (CE143_25010); formate dehydrogenase subunit gamma: CE143_04345, CE143_25015.
* Glycolate <=> Glyoxylate. Glycolate + NADP+ <=> Glyoxylate + NADPH + H+ (R00465, EC 1.1.1.79). Catalysed by glyoxylate/hydroxypyruvate reductase: CE143_10690.
* L-Glutamate => L-Glutamine. ATP + L-Glutamate + Ammonia <=> ADP + Orthophosphate + L-Glutamine (R00253, EC 6.3.1.2). Catalysed by glutamine synthetase: glnA (CE143_01015).
* D-Glycerate => 2-Phospho-D-glycerate. D-Glycerate + ATP <=> 2-Phospho-D-glycerate + ADP (R08572, EC 2.7.1.165). Catalysed by glycerate 2-kinase: CE143_20865.
* Acetate => Acetyl-CoA. ATP + Acetate + CoA <=> AMP + Diphosphate + Acetyl-CoA (R00235, EC 6.2.1.1). Catalysed by acetyl-CoA synthetase: acs (CE143_00340).
* 4-Hydroxy-2-oxoglutarate <=> Pyruvate + Glyoxylate (R00470, EC 4.1.3.42). Catalysed by 2-dehydro-3-deoxyphosphogluconate aldolase / (4S)-4-hydroxy-2-oxoglutarate aldolase: CE143_00760.
* N-Formylderivatives => Formate. Formamide + H2O <=> Formate + Ammonia (R00524, EC 3.5.1.49). Catalysed by formamidase: amiF (CE143_16615).
* N-Formylderivatives => Formate. 10-Formyltetrahydrofolate + H2O <=> Formate + Tetrahydrofolate (R00944, EC 3.5.1.10). Catalysed by formyltetrahydrofolate deformylase: purU (CE143_12665).

## Compounds on the reference map, across all species
Oxygen; CO2; Ammonia; Pyruvate; Acetyl-CoA; L-Glutamate; 2-Oxoglutarate; Hydrogen peroxide; Acetate; Oxaloacetate; Glycine; Succinate; Glyoxylate; Formate; L-Glutamine; L-Serine; Succinyl-CoA; Propanoyl-CoA; Glycerone phosphate; Butanoyl-CoA; (S)-Malate; Citrate; Glycolate; Hydroxypyruvate; 3-Phospho-D-glycerate; Oxalate; D-Glycerate; Glycolaldehyde; Isocitrate; Oxalyl-CoA; Acetoacetyl-CoA; cis-Aconitate; meso-Tartaric acid; 2-Phospho-D-glycerate; (S)-Methylmalonyl-CoA; Formyl-CoA; Crotonoyl-CoA; Pentanoyl-CoA; (R,R)-Tartaric acid; Dihydroxyfumarate; 2-Phosphoglycolate; 4-Hydroxy-2-oxoglutarate; 2-Hydroxy-3-oxopropanoate; D-Ribulose 1,5-bisphosphate; (R)-Methylmalonyl-CoA; Ethylene glycol; Mesaconate; 3-Ethylmalate; 3-Oxalomalate; 3-Propylmalate; Formyl phosphate; 2-Hydroxy-3-oxoadipate; 2-Hydroxy-3-oxosuccinate; trans-2,3-Epoxysuccinate; (R)-3-Hydroxybutanoyl-CoA; L-threo-3-Methylaspartate; L-Malyl-CoA; L-erythro-3-Methylmalyl-CoA; 2-Methylfumaryl-CoA; N-Formylderivatives; (2S)-Ethylmalonyl-CoA; (2S)-Methylsuccinyl-CoA; (2R)-Ethylmalonyl-CoA; D-Ribulose 1-phosphate

## Modules complete in this genome
* Glyoxylate cycle (M00012)
* Glycine cleavage system (M00621)

## Related pathways
* Glycolysis / Gluconeogenesis; Citrate cycle (TCA cycle); Pentose phosphate pathway; Ascorbate and aldarate metabolism; Fatty acid degradation; Purine metabolism; Alanine, aspartate and glutamate metabolism; Glycine, serine and threonine metabolism; Pyruvate metabolism; Carbon fixation by Calvin cycle; Vitamin B6 metabolism; Nitrogen metabolism
